Lipoate biosynthesis in Haploplasma axanthum NCTC10138

Genome GCF_900660745.1 (Mycoplasmota); 1 of 3 orthologous groups present.

- LplA, Lipoate-protein ligase A (COG0095; EC 6.3.1.20): EXC62_RS06290 (WP_026391146.1, 326 aa)
  L-lysyl-[lipoyl-carrier protein] + (R)-lipoate + ATP = N(6)-[(R)-lipoyl]-L-lysyl-[lipoyl-carrier protein] + AMP + diphosphate + H(+)
Not found in this genome: LipA (COG0320), LipB (COG0321)
